Isopentenyl diphosphate biosynthesis via DXP pathway in Prevotella dentalis DSM 3688

Class: Isoprenoid biosynthesis. Proteins placed by automatic annotation (unreviewed entries).

Sub-pathway: isopentenyl diphosphate from 1-deoxy-D-xylulose 5-phosphate
Step 1 of 6: 1-deoxy-D-xylulose-5-phosphate reductoisomerase (EC 1.1.1.267). Genes: dxr (Prede_1170, F9D2L1)
  2-C-methyl-D-erythritol 4-phosphate + NADP(+) = 1-deoxy-D-xylulose 5-phosphate + NADPH + H(+) [RHEA:13717]
Step 2 of 6: 2-C-methyl-D-erythritol 4-phosphate cytidylyltransferase (EC 2.7.7.60). Genes: ispD (Prede_1135, F9D2H3)
  2-C-methyl-D-erythritol 4-phosphate + CTP + H(+) = 4-CDP-2-C-methyl-D-erythritol + diphosphate [RHEA:13429]
Step 3 of 6: 4-(cytidine 5'-diphospho)-2-C-methyl-D-erythritol kinase (EC 2.7.1.148). Genes: ispE (Prede_0779, F9D1A4)
  4-CDP-2-C-methyl-D-erythritol + ATP = 4-CDP-2-C-methyl-D-erythritol 2-phosphate + ADP + H(+) [RHEA:18437]
Step 4 of 6: 2-C-methyl-D-erythritol 2,4-cyclodiphosphate synthase (EC 4.6.1.12). Genes: ispF (Prede_1141, L0JB15)
  4-CDP-2-C-methyl-D-erythritol 2-phosphate = 2-C-methyl-D-erythritol 2,4-cyclic diphosphate + CMP [RHEA:23864]
Step 5 of 6: (E)-4-hydroxy-3-methylbut-2-enyl-diphosphate synthase (flavodoxin) (EC 1.17.7.3). Genes: ispG (Prede_1414, F9D362)
  (2E)-4-hydroxy-3-methylbut-2-enyl diphosphate + oxidized [flavodoxin] + H2O + 2 H(+) = 2-C-methyl-D-erythritol 2,4-cyclic diphosphate + reduced [flavodoxin] [RHEA:43604]
Step 6 of 6: 4-hydroxy-3-methylbut-2-enyl diphosphate reductase (EC 1.17.7.4). Genes: ispH (Prede_1540, F9D4D9)
  dimethylallyl diphosphate + 2 oxidized [2Fe-2S]-[ferredoxin] + H2O = (2E)-4-hydroxy-3-methylbut-2-enyl diphosphate + 2 reduced [2Fe-2S]-[ferredoxin] + 2 H(+) [RHEA:24825]
  isopentenyl diphosphate + 2 oxidized [2Fe-2S]-[ferredoxin] + H2O = (2E)-4-hydroxy-3-methylbut-2-enyl diphosphate + 2 reduced [2Fe-2S]-[ferredoxin] + 2 H(+) [RHEA:24488]
